# Campylobacter jejuni subsp. jejuni NCTC 11168-mcK12E5

Carbohydrate-active enzymes of this genome, by CAZy family (locus or protein name [GenBank protein]).
Taxonomy ID: 1385721
Lineage: cellular organisms; Bacteria; Pseudomonadati; Campylobacterota; Epsilonproteobacteria; Campylobacterales; Campylobacteraceae; Campylobacter; Campylobacter jejuni; Campylobacter jejuni subsp. jejuni; Campylobacter jejuni subsp. jejuni NCTC 11168 = ATCC 700819
Glycoside Hydrolases (GH) in 3 proteins; GlycosylTransferases (GT) in 29 proteins; Carbohydrate Esterases (CE) in 1 proteins; Carbohydrate-Binding Modules (CBM) in 1 proteins

GH23
  N917_04185 [AHK55387.1]
GH23+CBM50
  N917_03215 [AHK55238.1]
GHnc
  N917_07620 [AHK55921.1]
GT2
  N917_05675 [AHK56261.1]
  N917_05665 [AHK56259.1]
  N917_05715 [AHK55629.1]
  N917_05625 [AHK55623.1]
  N917_07175 [AHK56337.1]
  N917_07145 [AHK56331.1]
  N917_07165 [AHK56335.1]
GT2+GT2
  N917_05660 [AHK56258.1]
GT4
  N917_05620 [AHK55622.1]
  N917_05630 [AHK55624.1]
  N917_07135 [AHK56329.1]
  N917_05610 [AHK55620.1]
GT9
  N917_05720 [AHK55630.1]
  N917_05650 [AHK55627.1]
GT19
  N917_01395 [AHK56128.1]
GT28
  N917_05190 [AHK55543.1]
GT30
  N917_03520 [AHK55282.1]
GT32
  N917_05670 [AHK56260.1]
  N917_05705 (fragment) [AHK56266.1]
  N917_05710 (fragment) [AHK56267.1]
GT42
  N917_05685 [AHK56262.1]
GT51
  N917_02540 [AHK56161.1]
GT66
  N917_05615 [AHK55621.1]
GT82
  N917_05700 [AHK56265.1]
GT107+GT107
  N917_07045 [AHK55838.1]
GT119
  N917_06390 [AHK55754.1]
  N917_05185 [AHK55542.1]
GTnc
  N917_06550 [AHK55775.1]
  N917_07185 [AHK56339.1]
CE11
  N917_00655 [AHK54822.1]